A KEGG organism pathway
Organism: Leishmania martiniquensis (Eukaryotes > Protists > Euglenozoa > Kinetoplasts)
Derived from the reference map by orthology, which does not show that the pathway is active here.

[Reactions]
- 3-Methoxy-4-hydroxy-5-polyprenylbenzoate => 2-Polyprenyl-6-methoxyphenol. 3-Methoxy-4-hydroxy-5-polyprenylbenzoate <=> 2-Polyprenyl-6-methoxyphenol + CO2 (R08772, EC 4.1.1.130). Catalysed by 4-hydroxy-3-methoxy-5-polyprenylbenzoate decarboxylase: LSCM1_07663 (92517537).
- 2-Methoxy-6-all-trans-polyprenyl-1,4-benzoquinol => 5-Methoxy-2-methyl-3-(all-trans-polyprenyl)benzene-1,4-diol. S-Adenosyl-L-methionine + 2-Methoxy-6-all-trans-polyprenyl-1,4-benzoquinol <=> S-Adenosyl-L-homocysteine + 5-Methoxy-2-methyl-3-(all-trans-polyprenyl)benzene-1,4-diol (R09737, EC 2.1.1.201). Catalysed by 2-methoxy-6-polyprenyl-1,4-benzoquinol methylase: LSCM1_00568 (92510728).
- 2-Polyprenyl-3-methyl-6-methoxy-1,4-benzoquinone => 2-Polyprenyl-3-methyl-5-hydroxy-6-methoxy-1,4-benzoquinone. 2-Polyprenyl-3-methyl-6-methoxy-1,4-benzoquinone + NADH + Oxygen <=> 2-Polyprenyl-3-methyl-5-hydroxy-6-methoxy-1,4-benzoquinone + NAD+ + H2O (R13408, EC 1.14.13.253). Catalysed by 3-demethoxyubiquinone 3-hydroxylase (NADH): LSCM1_04522 (92514538).
- Vitamin K1 epoxide => Phylloquinone. Phylloquinone + Oxidized dithiothreitol + H2O <=> Vitamin K1 epoxide + Dithiothreitol (R03511, EC 1.17.4.4). Catalysed by vitamin-K-epoxide reductase (warfarin-sensitive): LSCM1_03572 (92513619).
- 2,3-Epoxymenaquinone => Menaquinone. 2,3-Epoxymenaquinone + Dithiothreitol <=> Menaquinone + Oxidized dithiothreitol + H2O (R09992, EC 1.17.4.4). Catalysed by vitamin-K-epoxide reductase (warfarin-sensitive): LSCM1_03572.
- L-Tyrosine => 3-(4-Hydroxyphenyl)pyruvate. L-Tyrosine + 2-Oxoglutarate <=> 3-(4-Hydroxyphenyl)pyruvate + L-Glutamate (R00734, EC 2.6.1.5). Catalysed by tyrosine aminotransferase: LSCM1_00243 (92510407), LSCM1_00245 (92510409), LSCM1_00246 (92510410).
- 2-Polyprenyl-6-methoxy-1,4-benzoquinone + S-Adenosyl-L-methionine <=> 2-Polyprenyl-3-methyl-6-methoxy-1,4-benzoquinone + S-Adenosyl-L-homocysteine (R08774). Catalysed by 2-methoxy-6-polyprenyl-1,4-benzoquinol methylase: LSCM1_00568.

Name of this pathway: Ubiquinone and other terpenoid-quinone biosynthesis - Leishmania martiniquensis
KEGG pathway lmat00130
Class: Metabolism > Metabolism of cofactors and vitamins
